UDP-N-acetyl-alpha-D-glucosamine biosynthesis in Atlanticothrix silvestris CENA357

Class: Nucleotide-sugar biosynthesis. Proteins placed by automatic annotation (unreviewed entries).

Sub-pathway: UDP-N-acetyl-alpha-D-glucosamine from N-acetyl-alpha-D-glucosamine 1-phosphate
Step 1 of 1: UDP-N-acetylglucosamine diphosphorylase (EC 2.7.7.23); glucosamine-1-phosphate N-acetyltransferase (EC 2.3.1.157). Genes: glmU (I8751_02930, A0A8J7H8E3)
  N-acetyl-alpha-D-glucosamine 1-phosphate + UTP + H(+) = UDP-N-acetyl-alpha-D-glucosamine + diphosphate [RHEA:13509]
  alpha-D-glucosamine 1-phosphate + acetyl-CoA = N-acetyl-alpha-D-glucosamine 1-phosphate + CoA + H(+) [RHEA:13725]
